Organism: Ceratophyllum demersum
Source: MapMan bin assignment (PLAZA 5.0)

Genes assigned to this bin (5):
CDE02G4140, CDE09G0244, CDE02G1779, CDE04G3720, CDE02G1043

MapMan bin: Solute transport > carrier-mediated transport > TOC superfamily > transport protein (NiCoT)
Identifier: 24.2.6.3
Parent bin: Solute transport > carrier-mediated transport > TOC superfamily
